Naphthalene degradation - Pseudomonas putida DOT-T1E
KEGG pathway ppx00626
Organism: Pseudomonas putida DOT-T1E (Prokaryotes > Bacteria > other Gammaproteobacteria > Pseudomonas)
Projected from a reference pathway through KEGG orthologs, so not all of it need apply to this organism.
Class: Metabolism > Xenobiotics biodegradation and metabolism

Reactions:
* Salicylate => Catechol. Salicylate + Oxygen + NADH + H+ <=> Catechol + CO2 + NAD+ + H2O (R00818, EC 1.14.13.1). Catalysed by salicylate hydroxylase: nahG (T1E_5510).
* 3-Methylsalicylate => 2,3-Dihydroxytoluene. 3-Methylsalicylate + Oxygen + NADH + H+ <=> 2,3-Dihydroxytoluene + NAD+ + CO2 + H2O (R06915, EC 1.14.13.1). Catalysed by salicylate hydroxylase: nahG.
* 1-Hydroxymethylnaphthalene => 1-Naphthaldehyde. 1-Hydroxymethylnaphthalene + NAD+ <=> 1-Naphthaldehyde + NADH + H+ (R06917, EC 1.1.1.1). Catalysed by S-(hydroxymethyl)glutathione dehydrogenase / alcohol dehydrogenase: T1E_4967, adhC (T1E_5518); alcohol dehydrogenase, propanol-preferring: adhP (T1E_1466).
* (2-Naphthyl)methanol => 2-Naphthaldehyde. (2-Naphthyl)methanol + NAD+ <=> 2-Naphthaldehyde + NADH + H+ (R06927, EC 1.1.1.1). Catalysed by S-(hydroxymethyl)glutathione dehydrogenase / alcohol dehydrogenase: T1E_4967, adhC; alcohol dehydrogenase, propanol-preferring: adhP.
* 4-Hydroxymethylsalicylate => 4-Hydroxymethylcatechol. 4-Hydroxymethylsalicylate + Oxygen + NADH + H+ <=> 4-Hydroxymethylcatechol + NAD+ + H2O + CO2 (R06936, EC 1.14.13.1). Catalysed by salicylate hydroxylase: nahG.
* 4-Methylsalicylate => 4-Methylcatechol. 4-Methylsalicylate + Oxygen + NADH + H+ <=> 4-Methylcatechol + NAD+ + H2O + CO2 (R06939, EC 1.14.13.1). Catalysed by salicylate hydroxylase: nahG.

Compounds on the reference map, across all species:
Catechol; Succinyl-CoA; 2,5-Dihydroxybenzoate; Salicylate; Naphthalene; (2-Naphthyl)methanol; 2,3-Dihydroxytoluene; Naphthalene-1,2-diol; 1-Hydroxy-2-naphthoate; cis-1,2-Dihydronaphthalene-1,2-diol; Salicylaldehyde; trans-o-Hydroxybenzylidenepyruvate; 2-Hydroxychromene-2-carboxylate; 4-Methylcatechol; 1-Methylnaphthalene; cis-1,2-Dihydroxy-1,2-dihydro-8-methylnaphthalene; 1,2-Dihydroxy-8-methylnaphthalene; 2-Hydroxy-8-methylchromene-2-carboxylate; 2-Hydroxy-3-methylbenzalpyruvate; 3-Methylsalicylaldehyde; 3-Methylsalicylate; 1-Hydroxymethylnaphthalene; 1-Naphthaldehyde; 1-Naphthoic acid; cis-1,2-Dihydroxy-1,2-dihydro-8-carboxynaphthalene; 1,2-Dihydroxy-8-carboxynaphthalene; 2-Carboxy-2-hydroxy-8-carboxychromene; 2-Hydroxy-3-carboxybenzalpyruvate; 3-Formylsalicylic acid; 2-Hydroxyisophthalic acid; 2-Methylnaphthalene; 2-Naphthaldehyde; 4-Formylsalicylic acid; 2-Naphthoic acid; cis-1,2-Dihydroxy-1,2-dihydro-7-methylnaphthalene; 4-Methylsalicylate; cis-1,2-Dihydroxy-1,2-dihydro-7-hydroxymethylnaphthalene; 1,2-Dihydroxy-7-hydroxymethylnaphthalene; 2-Hydroxy-7-hydroxymethylchromene-2-carboxylate; 2-Hydroxy-4-hydroxymethylbenzalpyruvate; 4-Hydroxymethylsalicylaldehyde; 4-Hydroxymethylsalicylate; 4-Hydroxymethylcatechol; 5,6,7,8-Tetrahydro-2-naphthoic acid; cis-2-Carboxycyclohexyl-acetic acid; Decahydro-2-naphthoic acid; Tetralin; 2-Naphtylmethylsuccinic acid; Naphthyl-2-methyl-succinyl-CoA; Naphthyl-2-methylene-succinyl-CoA; Naphthyl-2-hydroxymethyl-succinyl CoA; Naphthyl-2-oxomethyl-succinyl-CoA; 2-Naphthoyl-CoA; 1,6-Naphthalenedisulfonic acid; 2,6-Naphthalenedisulfonic acid; 1,2-Dihydroxynaphthalene-6-sulfonate; (Z)-4-(2-Hydroxy-5-sulfonatophenyl)-2-oxo-3-butenoate; 5-Sulfosalicylate; 1-Naphthalenesulfonic acid; 2-Naphthalenesulfonic acid

Related pathways:
* Tyrosine metabolism; Benzoate degradation; Xylene degradation
